Glycerol degradation via glycerol kinase pathway in Brevibacterium siliguriense

Class: Polyol metabolism. Proteins placed by automatic annotation (unreviewed entries).

Sub-pathway: sn-glycerol 3-phosphate from glycerol
Step 1 of 1: glycerol kinase (EC 2.7.1.30). Genes: glpK (SAMN04489752_3126, A0A1H1WZP0)
  glycerol + ATP = sn-glycerol 3-phosphate + ADP + H(+) [RHEA:21644]
